Phosphatidylglycerol biosynthesis in Heliomicrobium modesticaldum Ice1

Class: Phospholipid metabolism. Proteins placed by automatic annotation (unreviewed entries).

Sub-pathway: phosphatidylglycerol from CDP-diacylglycerol
Step 1 of 2: CDP-diacylglycerol--glycerol-3-phosphate 1-phosphatidyltransferase (EC 2.7.8.5). Genes: pgsA (HM1_2370, B0TIH9)
  a CDP-1,2-diacyl-sn-glycerol + sn-glycerol 3-phosphate = a 1,2-diacyl-sn-glycero-3-phospho-(1'-sn-glycero-3'-phosphate) + CMP + H(+) [RHEA:12593]
